Menaquinone biosynthesis in Rodentibacter genomosp. 2

Class: Quinol/quinone metabolism. Proteins placed by automatic annotation (unreviewed entries).

Sub-pathway: menaquinol from 1,4-dihydroxy-2-naphthoate
Step 1 of 2: 1,4-dihydroxy-2-naphthoate polyprenyltransferase (EC 2.5.1.74). Genes: menA (BKK55_10190, A0A1V3JC86)
  an all-trans-polyprenyl diphosphate + 1,4-dihydroxy-2-naphthoate + H(+) = a 2-demethylmenaquinol + CO2 + diphosphate [RHEA:26478]

Not placed at a step:
Member: o-succinylbenzoate synthase (EC 4.2.1.113). Genes: menC (BKK55_02455, A0A1V3JQ18)
  (1R,6R)-6-hydroxy-2-succinyl-cyclohexa-2,4-diene-1-carboxylate = 2-succinylbenzoate + H2O [RHEA:10196]
Member: isochorismate synthase (EC 5.4.4.2). Genes: menF (BKK55_01910, A0A1V3JPP3)
  chorismate = isochorismate [RHEA:18985]
Member: 2-succinyl-5-enolpyruvyl-6-hydroxy-3-cyclohexene-1-carboxylic-acid synthase (EC 2.2.1.9). Genes: menD (BKK55_01915, A0A1V3JP18)
  isochorismate + 2-oxoglutarate + H(+) = 5-enolpyruvoyl-6-hydroxy-2-succinyl-cyclohex-3-ene-1-carboxylate + CO2 [RHEA:25593]
Member: 2-succinyl-6-hydroxy-2,4-cyclohexadiene-1-carboxylate synthase (EC 4.2.99.20). Genes: menH (BKK55_01920, A0A1V3JBT2)
  5-enolpyruvoyl-6-hydroxy-2-succinyl-cyclohex-3-ene-1-carboxylate = (1R,6R)-6-hydroxy-2-succinyl-cyclohexa-2,4-diene-1-carboxylate + pyruvate [RHEA:25597]
Member: 1,4-dihydroxy-2-naphthoyl-CoA synthase (EC 4.1.3.36). Genes: menB (BKK55_02460, A0A1V3JNU2)
  2-succinylbenzoyl-CoA + H(+) = 1,4-dihydroxy-2-naphthoyl-CoA + H2O [RHEA:26562]
